Organism: Glycomyces albidus. Proteins placed by automatic annotation (unreviewed entries).

Member: phosphatidylglycerol--prolipoprotein diacylglyceryl transferase (EC 2.5.1.145). Genes: lgt (GFD30_02675, A0A6L5G4D9)
  L-cysteinyl-[prolipoprotein] + a 1,2-diacyl-sn-glycero-3-phospho-(1'-sn-glycerol) = an S-1,2-diacyl-sn-glyceryl-L-cysteinyl-[prolipoprotein] + sn-glycerol 1-phosphate + H(+) [RHEA:56712]

Pathway: lipoprotein biosynthesis (diacylglyceryl transfer) (protein modification) in Glycomyces albidus.
